A KEGG organism pathway
Organism: Polynucleobacter tropicus (Prokaryotes > Bacteria > Betaproteobacteria > Polynucleobacter)
Derived from the reference map by orthology, which does not show that the pathway is active here.

[Reactions]
epsilon-Caprolactone => 6-Hydroxyhexanoic acid. epsilon-Caprolactone + H2O <=> 6-Hydroxyhexanoic acid (R03751, EC 3.1.1.17). Catalysed by gluconolactonase: DCO17_04185, DCO17_06840.
5-Carboxy-2-pentenoyl-CoA => (3S)-3-Hydroxyadipyl-CoA. 5-Carboxy-2-pentenoyl-CoA + H2O <=> (3S)-3-Hydroxyadipyl-CoA (R06942, EC 4.2.1.17). Catalysed by enoyl-CoA hydratase: DCO17_00790.

The pathway described above: Caprolactam degradation - Polynucleobacter tropicus
KEGG pathway ptrp00930
Class: Metabolism > Xenobiotics biodegradation and metabolism
